Organism: Prosthecobacter fusiformis. Proteins placed by automatic annotation (unreviewed entries).

Sub-pathway: L-serine from 3-phospho-D-glycerate
Step 1 of 3: phosphoglycerate dehydrogenase (EC 1.1.1.95); 2-oxoglutarate reductase (EC 1.1.1.399). Genes: EI77_03301 (A0A4R7RRG5)
  (2R)-3-phosphoglycerate + NAD(+) = 3-phosphooxypyruvate + NADH + H(+) [RHEA:12641]
  (R)-2-hydroxyglutarate + NAD(+) = 2-oxoglutarate + NADH + H(+) [RHEA:49612]

Pathway: L-serine biosynthesis (amino-acid biosynthesis) in Prosthecobacter fusiformis.
